# Coenzyme metabolism > molybdenum cofactor biosynthesis > molybdopterin biosynthesis

Organism: Triticum aestivum
Source: MapMan bin assignment (PLAZA 5.0)

Coenzyme metabolism > molybdenum cofactor biosynthesis > molybdopterin biosynthesis > sulphurylase (CNX5) (3):
- LOC123162177 (adenylyltransferase and sulfurtransferase MOCS3-1)
- LOC123151932 (adenylyltransferase and sulfurtransferase MOCS3-1)
- LOC123167010 (adenylyltransferase and sulfurtransferase MOCS3-1)

Coenzyme metabolism > molybdenum cofactor biosynthesis > molybdopterin biosynthesis > molybdopterin synthase complex (6):
LOC123101328, LOC123116104, LOC123121368, LOC123127918, LOC123137718, LOC123145008

Identifier: 7.1.2
Parent bin: Coenzyme metabolism > molybdenum cofactor biosynthesis
Child terms with annotated genes: Coenzyme metabolism > molybdenum cofactor biosynthesis > molybdopterin biosynthesis > sulphurylase (CNX5) (3); Coenzyme metabolism > molybdenum cofactor biosynthesis > molybdopterin biosynthesis > molybdopterin synthase complex (6)
